A KEGG organism pathway
Organism: Deinococcus deserti (Prokaryotes > Bacteria > Deinococcota > Deinococcus)
The steps and any description are KEGG's general ones. This genome's genes are matched to them by orthology.

Reactions:
- 5-Oxoproline => L-Glutamate. ATP + 5-Oxoproline + 2 H2O <=> ADP + Orthophosphate + L-Glutamate (R00251, EC 3.5.2.9). Catalysed by 5-oxoprolinase (ATP-hydrolysing) subunit A: Deide_03440; 5-oxoprolinase (ATP-hydrolysing) subunit B: Deide_03460; 5-oxoprolinase (ATP-hydrolysing) subunit C: Deide_03450.
- Glutathione => Cys-Gly + L-Glutamate. Glutathione + H2O <=> Cys-Gly + L-Glutamate (R00494, EC 3.4.19.13). Catalysed by gamma-glutamyltranspeptidase / glutathione hydrolase: ggt (Deide_1p01510).
- Cys-Gly => Glycine + L-Cysteine. Cys-Gly + H2O <=> L-Cysteine + Glycine (R00899, EC 3.4.11.1). Catalysed by leucyl aminopeptidase: pepA (Deide_17560).
- Glutathione + L-Amino acid => (5-L-Glutamyl)-L-amino acid + Cys-Gly. Glutathione + L-Amino acid <=> Cys-Gly + (5-L-Glutamyl)-L-amino acid (R01262, EC 2.3.2.2). Catalysed by gamma-glutamyltranspeptidase / glutathione hydrolase: ggt.
- R-S-Glutathione => R-S-Cysteinylglycine + L-Glutamate. R-S-Glutathione + H2O <=> R-S-Cysteinylglycine + L-Glutamate (R03916, EC 2.3.2.2). Catalysed by gamma-glutamyltranspeptidase / glutathione hydrolase: ggt.
- R-S-Cysteinylglycine => S-Substituted L-cysteine + Glycine. R-S-Cysteinylglycine + H2O <=> S-Substituted L-cysteine + Glycine (R04951, EC 3.4.11.1). Catalysed by leucyl aminopeptidase: pepA.
- NADP+ => NADPH. Isocitrate + NADP+ <=> 2-Oxoglutarate + CO2 + NADPH + H+ (R00267, EC 1.1.1.42). Catalysed by isocitrate dehydrogenase: Deide_13580.
- NADP+ => NADPH. 6-Phospho-D-gluconate + NADP+ <=> D-Ribulose 5-phosphate + CO2 + NADPH + H+ (R01528, EC 1.1.1.44). Catalysed by 6-phosphogluconate dehydrogenase: gnd (Deide_16450).
- NADP+ => NADPH. beta-D-Glucose 6-phosphate + NADP+ <=> D-Glucono-1,5-lactone 6-phosphate + NADPH + H+ (R02736, EC 1.1.1.363, 1.1.1.49). Catalysed by glucose-6-phosphate 1-dehydrogenase: Deide_16460.

The pathway described above: Glutathione metabolism - Deinococcus deserti
KEGG pathway ddr00480
Class: Metabolism > Metabolism of other amino acids
